Organism: Estrella lausannensis. Proteins placed by automatic annotation (unreviewed entries).

Sub-pathway: lipid IV(A) from (3R)-3-hydroxytetradecanoyl-[acyl-carrier-protein] and UDP-N-acetyl-alpha-D-glucosamine
Step 1 of 6: acyl-[acyl-carrier-protein]--UDP-N-acetylglucosamine O-acyltransferase (EC 2.3.1.129). Genes: lpxA (ELAC_0487, A0A0H5DNL6)
  a (3R)-hydroxyacyl-[ACP] + UDP-N-acetyl-alpha-D-glucosamine = a UDP-3-O-[(3R)-3-hydroxyacyl]-N-acetyl-alpha-D-glucosamine + holo-[ACP] [RHEA:67812]
Step 2 of 6: UDP-3-O-acyl-N-acetylglucosamine deacetylase (EC 3.5.1.108). Genes: lpxC (ELAC_0485, A0A0H5E3P6)
  a UDP-3-O-[(3R)-3-hydroxyacyl]-N-acetyl-alpha-D-glucosamine + H2O = a UDP-3-O-[(3R)-3-hydroxyacyl]-alpha-D-glucosamine + acetate [RHEA:67816]
Step 6 of 6: tetraacyldisaccharide 4'-kinase (EC 2.7.1.130). Genes: lpxK (ELAC_1389, A0A0H5E641)
  a lipid A disaccharide + ATP = a lipid IVA + ADP + H(+) [RHEA:67840]

Pathway: lipid IV(A) biosynthesis (glycolipid biosynthesis) in Estrella lausannensis.
